FAD biosynthesis in Roseivivax sediminis

Class: Cofactor biosynthesis. Proteins placed by automatic annotation (unreviewed entries).

Sub-pathway: FAD from FMN
Step 1 of 1: FAD synthase (EC 2.7.7.2); riboflavin kinase (EC 2.7.1.26). Genes: SAMN04515678_102169 (A0A1I1U630)
  FMN + ATP + H(+) = FAD + diphosphate [RHEA:17237]
  riboflavin + ATP = FMN + ADP + H(+) [RHEA:14357]
